MapMan bin: Enzyme classification > EC_2 transferases > EC_2.6 transferase transferring nitrogenous group
Species: Prasinoderma coloniale
Database: MapMan bin assignment (PLAZA 5.0)
Identifier: 50.2.6
Parent bin: Enzyme classification > EC_2 transferases

Genes assigned to this bin (2):
- PRCOL_00000023
- PRCOL_00006762
